volatile benzenoid biosynthesis I (ester formation)

Organism: Zea mays P39
Source: MaizeGDB_E2P2_P39 E2P2 pathway table (computationally predicted pathway/genome database)

Reaction steps:
1. benzyl alcohol + acetyl-CoA => benzyl acetate + coenzyme A (EC 2.3.1.224; RXN-6762)
   no enzyme is linked to this step in the database
2. benzyl alcohol + benzoyl-CoA => benzyl benzoate + coenzyme A (EC 2.3.1.196; RXN-6724)
   enzyme: benzyl alcohol O-benzoyltransferase, encoded by Zm00040ab027090, Zm00040ab027560, Zm00040ab027640, Zm00040ab046840, Zm00040ab095290, Zm00040ab177940, Zm00040ab187920, Zm00040ab187940, Zm00040ab242430, Zm00040ab294970, Zm00040ab403530, Zm00040ab411450, Zm00040ab411480
3. S-adenosyl-L-methionine + salicylate => methylsalicylate + S-adenosyl-L-homocysteine (EC 2.1.1.274; RXN-6723)
   enzyme: salicylate carboxymethyltransferase, encoded by Zm00040ab130690, Zm00040ab166060
4. S-adenosyl-L-methionine + benzoate => methyl benzoate + S-adenosyl-L-homocysteine (EC 2.1.1.273; RXN-6722)
   enzyme: benzoate O-methyltransferase, encoded by Zm00040ab212890, Zm00040ab246970, Zm00040ab247010, Zm00040ab247020, Zm00040ab247030, Zm00040ab247050

Genes (21): Zm00040ab027090, Zm00040ab027560, Zm00040ab027640, Zm00040ab046840, Zm00040ab095290, Zm00040ab177940, Zm00040ab187920, Zm00040ab187940, Zm00040ab242430, Zm00040ab294970, Zm00040ab403530, Zm00040ab411450, Zm00040ab411480, Zm00040ab130690, Zm00040ab166060, Zm00040ab212890, Zm00040ab246970, Zm00040ab247010, Zm00040ab247020, Zm00040ab247030, Zm00040ab247050

Identifier: PWY-4203
Pathway class: Volatile Benzenoid Biosynthesis
Evidence in the reference record: author statement, experimental
References: PMID 15326281, 12732318, 9489012, 14617060, 12226525

Summary (from the reference record of this pathway):
General information: A broad variety of volatile ester compounds have been found to constitute components of complex cocktails in numerous plants emitted to serve in both reproductive and vegetative processes. More than 1.000 low-molecular-weight organic compounds have been identified to date [PMID 15326281], most of them components of floral scents. The flower volatiles function as pollinator attractants but may also be involved in defense mechanism, such as airborne signals to attract natural predators of herbivores [PMID 12732318], to directly repel herbivores or to activate defense-related genes in neighboring plants or healthy tissue in infected plants. Methylbenzoate, methylsalicylate, benzylbenzoate and benzylacetate are found and investigated in floral scents of Clarkia breweri and Arabidopsis thaliana. Together with cinnamoic esters, terpenoids, fatty acid derivatives, C5-branched compounds, and various nitrogen and sulfur containing compounds [PMID 15326281] benzenoid esters form the core of physiologically active volatiles in plants. Certain volatiles such as methylsalicylate and methyl jasmonate (jasmonic acid biosynthesis) are also thought to be involved in cell-to-cell signaling. Special information: The acetyl CoA:acetyl alcohol acetyltransferase (BEAT) catalyzes the formation of benzylacetate in Clarkia breweri which represents 20 to 40% of the total scent output of this plant. Two other major volatiles benzylbenzoate and methylsalicylate account for 5% each of the scent [PMID 9489012]. In Arabidopsis thaliana the emission of methylsalicylate and methylbenzoate has been observed as a response to biotic and abiotic stress. The enzyme(s) catalyzing those reactions SAMT (salicylic acid methyltransferase) and BAMT (benzoic acid methyltransferase) - together with the THeobromine synthase termed as SABATH family - represent a structural related group with no significant sequence similarity to other methyltransferases. The Arabidopsis thaliana gene AtBSMT1 and its ortholog in Arabidopsis lyrata (AlBSMT1) can use both substrates (salicylic acid, benzoic acid) but express different substrate affinities [PMID 14617060]. Benzoyl-coenzyme A (CoA):benzyl alcohol benzoyl transferase (BEBT) identified from Clarkia breweri catalyzes the formation of benzylbenzoate (a major volatile) with a broader substrate specificity towards other alcohols and acetyl CoAs. Interestingly, the most similar protein to BEBT found in Arabidopsis does not accept benzoyl CoA but catalyzes the formation of cis-3-hexen-1-yl acetate, another green-leaf volatile using acetyl CoA as substrate [PMID 12226525].
